Organism: Actinoplanes missouriensis 431. Proteins placed by automatic annotation (unreviewed entries).

Sub-pathway: acetyl-CoA from acetate
Step 1 of 2: acetate kinase (EC 2.7.2.1). Genes: ackA (AMIS_72810, I0HHL4)
  acetate + ATP = acetyl phosphate + ADP [RHEA:11352]
Step 2 of 2: phosphate acetyltransferase (EC 2.3.1.8). Genes: AMIS_72800 (I0HHL3)
  acetyl-CoA + phosphate = acetyl phosphate + CoA [RHEA:19521]

Pathway: acetyl-CoA biosynthesis (metabolic intermediate biosynthesis) in Actinoplanes missouriensis 431.
